RNA degradation - Gryllotalpicola protaetiae
KEGG pathway gry03018
Organism: Gryllotalpicola protaetiae (Prokaryotes > Bacteria > Actinomycetota > Gryllotalpicola)
Derived from the reference map by orthology, which does not show that the pathway is active here.
Only part of this genome's gene assignments is listed here.
Class: Genetic Information Processing > Folding, sorting and degradation

The correct processing, quality control and turnover of cellular RNA molecules are critical to many aspects in the expression of genetic information. In eukaryotes, two major pathways of mRNA decay exist and both pathways are initiated by poly(A) shortening of the mRNA. In the 5' to 3' pathway, this is followed by decapping which then permits the 5' to 3' exonucleolytic degradation of transcripts. In the 3' to 5' pathway, the exosome, a large multisubunit complex, plays a key role. The exosome exists in archaeal cells, too. In bacteria, endoribonuclease E, a key enzyme involved in RNA decay and processing, organizes a protein complex called degradosome. RNase E or R interacts with the phosphate-dependent exoribonuclease polynucleotide phosphorylase, DEAD-box helicases, and additional factors in the RNA-degrading complex.

[Genes]
D7I44_04500: RNA degradosome polyphosphate kinase [K00937; EC 2.7.4.1]
recQ (D7I44_06415): ATP-dependent DNA helicase RecQ [K03654; EC 5.6.2.4]
dnaK (D7I44_07285): molecular chaperone DnaK [K04043]
groL (D7I44_04200): chaperonin GroEL [K04077; EC 5.6.1.7]
D7I44_14840: DEAD/DEAH box helicase [K05592; EC 5.6.2.7]
D7I44_17480: ribonuclease E/G [K08300; EC 3.1.26.12]
